inosine-5'-phosphate biosynthesis III in Undaria pinnatifida
Subsystem of 16bestgem Undaria pinnatifida, a genome-scale metabolic model of Undaria pinnatifida. It holds 3 reactions and 3 genes.

- IMP + H2O ⇌ 5-formamido-1-(5-phospho-D-ribosyl)-imidazole-4-carboxamide in the cytosol. IMP 1,2-hydrolase (decyclizing), encoded by UNPIN0098CG0210.
- ATP + 5-amino-1-(5-phospho-D-ribosyl)imidazole-4-carboxylate + L-aspartate → H+ + ADP + phosphate + 5'-phosphoribosyl-4-(N-succinocarboxamide)-5-aminoimidazole in the cytosol. 1-(5-Phosphoribosyl)-5-amino-4-carboxyimidazole:L-aspartate ligase, encoded by UNPIN1841CG0020.
- 5'-phosphoribosyl-4-(N-succinocarboxamide)-5-aminoimidazole → fumarate + 5-amino-1-(5-phospho-D-ribosyl)imidazole-4-carboxamide in the cytosol. 1-(5'-Phosphoribosyl)-5-amino-4-(N-succinocarboxamide)-imidazole, encoded by UNPIN0429CG0150.

Genes: UNPIN0429CG0150, UNPIN0098CG0210, UNPIN1841CG0020